Vitamin B2 metabolism in Eggerthella lenta A2
Subsystem of AGORA2 Eggerthella lenta A2, a genome-scale metabolic model of Eggerthella lenta A2, version 2.01. It holds 4 reactions and 8 genes.

- ATP + GTP → AMP + Guanosine 3-diphosphate 5-triphosphate + H+ in the cytosol. GTP diphosphokinase (EC 2.7.6.5), encoded by (Eggerthella_lenta_A2.CDS.2022_CDS or Eggerthella_lenta_A2.CDS.2022) or (Eggerthella_lenta_A2.CDS.289_CDS or Eggerthella_lenta_A2.CDS.289).
- H2O + NMN → phosphate + N-Ribosylnicotinamide in the cytosol. 5-Nucleotidase (dTMP) (EC 3.1.3.35, 3.1.3.5, 3.1.3.89), encoded by Eggerthella_lenta_A2.CDS.262 or Eggerthella_lenta_A2.CDS.262_CDS.
- ATP + Riboflavin → ADP + FMN + H+ in the cytosol. Riboflavin Kinase (EC 2.7.1.26), encoded by (Eggerthella_lenta_A2.CDS.1691_CDS or Eggerthella_lenta_A2.CDS.1691) and (Eggerthella_lenta_A2.CDS.1691_CDS or Eggerthella_lenta_A2.CDS.1691).
- ATP + FMN + H+ → FAD + Diphosphate in the cytosol. FMN Adenylyltransferase (EC 2.7.7.2), encoded by (Eggerthella_lenta_A2.CDS.1691 or Eggerthella_lenta_A2.CDS.1691_CDS) and (Eggerthella_lenta_A2.CDS.1691_CDS or Eggerthella_lenta_A2.CDS.1691).

Genes: Eggerthella_lenta_A2.CDS.1691, Eggerthella_lenta_A2.CDS.1691_CDS, Eggerthella_lenta_A2.CDS.2022_CDS, Eggerthella_lenta_A2.CDS.2022, Eggerthella_lenta_A2.CDS.289_CDS, Eggerthella_lenta_A2.CDS.289, Eggerthella_lenta_A2.CDS.262, Eggerthella_lenta_A2.CDS.262_CDS